Organism: Homo sapiens
Evidence: text mining, prediction, high-throughput screens or automatic expansion of pathway diagrams; not curated as such by hand

Text-mined or predicted regulation:
RPS6KA3 (Ribosomal protein S6 kinase alpha-3) acts on [this gene product] [NetworKIN; PMID 17570479]
HIF1A (Hypoxia-inducible factor 1-alpha) induces transcription of [this gene product] [ExTRI; PMID 16790428, 18694926]
Transcription factors without a cited paper, each regulates transcription of [this gene product]: CTCF, FOXA1, GATA2, GATA3 [PAZAR, DoRothEA confidence D]; E2F2 [RegNetwork, TRED, DoRothEA confidence D]
Phosphorylation at Ser21 by PRKCZ [PhosphoNetworks]
Phosphorylation at Ser73 by RPS6KA3 [KEA; PMID 17570479]

Target: PDC
Identifier: P20941
Protein name: Phosducin